Phosphatidylethanolamine biosynthesis in Hafnia paralvei

Class: Phospholipid metabolism. Proteins placed by automatic annotation (unreviewed entries).

Sub-pathway: phosphatidylethanolamine from CDP-diacylglycerol
Step 2 of 2: phosphatidylserine decarboxylase (EC 4.1.1.65). Genes: psd (CJD50_16195, A0A2A2M9I7)
  a 1,2-diacyl-sn-glycero-3-phospho-L-serine + H(+) = a 1,2-diacyl-sn-glycero-3-phosphoethanolamine + CO2 [RHEA:20828]
